LPERR05G21780 targets
Leersia perrieri, PlantRegMap

Method: promoter motif matches that lie in conserved elements or pass the FunTFBS conservation filter

Targets with a functional binding site (FunTFBS) (21):
LPERR11G03820, LPERR03G33070, LPERR06G21800, LPERR09G08710, LPERR10G14370, EPlLPEG00000001015, LPERR09G06670, LPERR07G04830, LPERR03G30750, LPERR08G18620, LPERR01G25970, LPERR11G06560, LPERR05G21220, LPERR02G00100, LPERR03G14620, LPERR02G27210, LPERR04G08680, LPERR04G13420, LPERR01G38420, LPERR08G01980, LPERR04G08670

Targets with a motif in a conserved element (92):
LPERR02G30160, LPERR07G20240, LPERR04G15450, LPERR10G13900, LPERR02G26070, LPERR03G16360, LPERR01G32910, LPERR03G11090, LPERR12G03850, LPERR09G14880, LPERR04G16920, LPERR04G23050, LPERR12G03370, LPERR08G01320, LPERR11G02620, LPERR10G15240, LPERR01G36800, LPERR02G07800, LPERR03G07930, LPERR01G27220, LPERR12G02750, LPERR02G23900, LPERR06G23840, LPERR01G11600, LPERR04G24060,
LPERR07G22760, LPERR01G08830, LPERR04G20460, LPERR04G12190, EPlLPEG00000001848, LPERR11G10310, LPERR08G20250, LPERR01G20240, LPERR03G03300, LPERR04G00100, LPERR06G00970, LPERR09G15450, LPERR08G11220, LPERR08G20000, LPERR03G33450, LPERR03G11080, LPERR12G01140, LPERR03G02550, LPERR05G14420, LPERR11G15540, LPERR05G10460, LPERR09G12200, LPERR06G04330, LPERR04G16280, LPERR11G07390,
LPERR01G27060, LPERR05G21100, EPlLPEG00000000195, LPERR01G30150, LPERR03G01500, LPERR01G03900, LPERR11G19040, LPERR11G16750, LPERR11G12800, LPERR02G21070, LPERR03G15410, LPERR01G22410, LPERR08G06990, LPERR08G20240, LPERR03G17490, LPERR08G00220, EPlLPEG00000001195, LPERR01G00560, LPERR10G07150, LPERR04G18080, EPlLPEG00000001789, LPERR02G10860, LPERR01G30640, LPERR09G12090, LPERR06G01680,
LPERR03G13310, LPERR01G08650, LPERR08G06510, LPERR01G25380, LPERR03G10200, LPERR07G21260, LPERR02G15110, LPERR01G24850, LPERR05G22280, LPERR07G22880, LPERR05G05400, LPERR08G03100, LPERR02G22360, LPERR11G14510, LPERR12G07610, LPERR03G09550, LPERR03G17960
